palmitate biosynthesis II (bacteria and plants)

Organism: Amborella trichopoda
Source: AmborellaCyc enzyme list, placed on PMN pathways by enzyme name (computationally predicted pathway/genome database)

Identifier: PWY-5971
Synonyms: palmitate biosynthesis II (bacteria and plant cytoplasm)
Pathway class: Palmitate Biosynthesis
Part of: superpathway of fatty acid biosynthesis II (plant)
Linked pathways: an acetoacetyl-[acp] -> fatty acid biosynthesis initiation I; an octanoyl-[acp] -> lipoate biosynthesis and incorporation I; a (2E)-dec-2-enoyl-[acp] -> (5Z)-dodecenoate biosynthesis I; a (3R)-3-hydroxytetradecanoyl-[acp] -> lipid IVA biosynthesis
Evidence in the reference record: experimental

Summary (from the reference record of this pathway):
Palmitate is one of the most common saturated fatty acids found in animals and plants. It was discovered by Edmond Frémy in 1840 in saponified palm oil, of which it is a major component, and was named "palmitique". Palmitate is synthesized by stepwise condensation of C2 units to a growing acyl chain. Each elongation cycle results in the addition of two carbons to the acyl chain, and consists of four separate reactions. The first step is the condensation of a C2 unit with the nascent [acp]-bound acyl, forming a beta-ketoacyl-[acp] and CO2. This step is followed by reduction to a (3R)-3-hydroxyacyl-[acp], dehydration to a trans-delta2-enoyl-acyl-[acp], and a final reduction to form the elongated fatty acid-[acp]. This chain of event repeats itself several times, until the final product, palmitoyl-[acp], is formed. In plants, condensing enzyme KASI catalyzes the elongation cycle from C4 to C16 carbon length, and uses malonyl-ACP as the donor of C2 units. On the other hand, animals and lower eukaryotes such as yeast use malonyl-CoA as the C2 donor. Palmitoyl-[acp] is further extended to stearoyl-[acp] (see stearate biosynthesis II (bacteria and plants)) by condensing enzyme KASII. Additional specific condensing enzymes are required for further chain elongation to synthesize very long chain fatty acids (see very long chain fatty acid biosynthesis I).

Reactions in order:
1. an acetoacetyl-[acp] + NADPH + H+ => a (3R)-3-hydroxybutanoyl-[acp] + NADP+ (EC 1.1.1.100; RXN-9514)
   no enzyme is linked to this step in the database
2. a (3R)-3-hydroxybutanoyl-[acp] => H2O + a (2E)-but-2-enoyl-[acp] (EC 4.2.1.59; 4.2.1.58-RXN)
   no enzyme is linked to this step in the database
3. a (2E)-but-2-enoyl-[acp] + NADH + H+ => a butanoyl-[acp] + NAD+ (EC 1.3.1.9; RXN-9657)
   no enzyme is linked to this step in the database
4. a butanoyl-[acp] + a malonyl-[acp] + H+ => a 3-oxohexanoyl-[acp] + CO2 + a soluble [acyl-carrier protein] (EC 2.3.1.179, 2.3.1.41; RXN-9516)
   no enzyme is linked to this step in the database
5. a 3-oxohexanoyl-[acp] + NADPH + H+ => a (3R)-3-hydroxyhexanoyl-[acp] + NADP+ (EC 1.1.1.100; RXN-9518)
   no enzyme is linked to this step in the database
6. a (3R)-3-hydroxyhexanoyl-[acp] => a (2E)-hex-2-enoyl-[acp] + H2O (EC 4.2.1.59; RXN-9520)
   no enzyme is linked to this step in the database
7. a (2E)-hex-2-enoyl-[acp] + NADH + H+ => a hexanoyl-[acp] + NAD+ (EC 1.3.1.9; RXN-9658)
   no enzyme is linked to this step in the database
8. a hexanoyl-[acp] + a malonyl-[acp] + H+ => a 3-oxooctanoyl-[acp] + CO2 + a soluble [acyl-carrier protein] (EC 2.3.1.179, 2.3.1.41; RXN-9523)
   no enzyme is linked to this step in the database
9. a 3-oxooctanoyl-[acp] + NADPH + H+ => a (3R)-3-hydroxyoctanoyl-[acp] + NADP+ (EC 1.1.1.100; RXN-9524)
   no enzyme is linked to this step in the database
10. a (3R)-3-hydroxyoctanoyl-[acp] => a (2E)-oct-2-enoyl-[acp] + H2O (EC 4.2.1.59; 4.2.1.59-RXN)
   no enzyme is linked to this step in the database
11. a (2E)-oct-2-enoyl-[acp] + NADH + H+ => an octanoyl-[acp] + NAD+ (EC 1.3.1.9; RXN-9659)
   no enzyme is linked to this step in the database
12. an octanoyl-[acp] + a malonyl-[acp] + H+ => a 3-oxodecanoyl-[acp] + CO2 + a soluble [acyl-carrier protein] (EC 2.3.1.179, 2.3.1.41; RXN-9527)
   no enzyme is linked to this step in the database
13. a 3-oxodecanoyl-[acp] + NADPH + H+ => a (3R)-3-hydroxydecanoyl-[acp] + NADP+ (EC 1.1.1.100; RXN-9528)
   no enzyme is linked to this step in the database
14. a (3R)-3-hydroxydecanoyl-[acp] => a (2E)-dec-2-enoyl-[acp] + H2O (EC 4.2.1.59; RXN-9655)
   no enzyme is linked to this step in the database
15. a (2E)-dec-2-enoyl-[acp] + NADH + H+ => a decanoyl-[acp] + NAD+ (EC 1.3.1.9; RXN-9660)
   no enzyme is linked to this step in the database
16. a decanoyl-[acp] + a malonyl-[acp] + H+ => a 3-oxododecanoyl-[acp] + CO2 + a soluble [acyl-carrier protein] (EC 2.3.1.179, 2.3.1.41; RXN-9531)
   no enzyme is linked to this step in the database
17. a 3-oxododecanoyl-[acp] + NADPH + H+ => a (3R)-3-hydroxydodecanoyl-[acp] + NADP+ (EC 1.1.1.100; RXN-9532)
   no enzyme is linked to this step in the database
18. a (3R)-3-hydroxydodecanoyl-[acp] => a (2E)-dodec-2-enoyl-[acp] + H2O (EC 4.2.1.59; RXN-9533)
   no enzyme is linked to this step in the database
19. a (2E)-dodec-2-enoyl-[acp] + NADH + H+ => a dodecanoyl-[acp] + NAD+ (EC 1.3.1.9; RXN-9661)
   no enzyme is linked to this step in the database
20. a dodecanoyl-[acp] + a malonyl-[acp] + H+ => a 3-oxotetradecanoyl-[acp] + CO2 + a soluble [acyl-carrier protein] (EC 2.3.1.41, 2.3.1.179; RXN-9535)
   no enzyme is linked to this step in the database
21. a 3-oxotetradecanoyl-[acp] + NADPH + H+ => a (3R)-3-hydroxytetradecanoyl-[acp] + NADP+ (EC 1.1.1.100; RXN-9536)
   no enzyme is linked to this step in the database
22. a (3R)-3-hydroxytetradecanoyl-[acp] => a (2E)-tetradec-2-enoyl-[acp] + H2O (EC 4.2.1.59; RXN-9537)
   no enzyme is linked to this step in the database
23. a (2E)-tetradec-2-enoyl-[acp] + NADH + H+ => a myristoyl-[acp] + NAD+ (EC 1.3.1.9; RXN-9662)
   no enzyme is linked to this step in the database
24. a myristoyl-[acp] + a malonyl-[acp] + H+ => a 3-oxohexadecanoyl-[acp] + CO2 + a soluble [acyl-carrier protein] (EC 2.3.1.179, 2.3.1.41; RXN-9539)
   no enzyme is linked to this step in the database
25. a 3-oxohexadecanoyl-[acp] + NADPH + H+ => a (3R)-3-hydroxyhexadecanoyl-[acp] + NADP+ (EC 1.1.1.100; RXN-9540)
   no enzyme is linked to this step in the database
26. a (3R)-3-hydroxyhexadecanoyl-[acp] => H2O + a (2E)-hexadec-2-enoyl-[acp] (EC 4.2.1.59; 4.2.1.61-RXN)
   no enzyme is linked to this step in the database
27. a (2E)-hexadec-2-enoyl-[acp] + NADH + H+ => a palmitoyl-[acp] + NAD+ (EC 1.3.1.9; RXN-9663)
   no enzyme is linked to this step in the database
28. a palmitoyl-[acp] + H2O => palmitate + a soluble [acyl-carrier protein] + H+ (EC 3.1.2.14; RXN-9549)
   no enzyme is linked to this step in the database
29. palmitate + coenzyme A + ATP => palmitoyl-CoA + diphosphate + AMP (EC 6.2.1.3; RXN-9623)
   enzyme: palmitate-CoA ligase, encoded by V1.0_SCAFFOLD00059.190, V1.0_SCAFFOLD00025.376, V1.0_SCAFFOLD00017.91, V1.0_SCAFFOLD00159.1, V1.0_SCAFFOLD00011.2, V1.0_SCAFFOLD00061.230, V1.0_SCAFFOLD00003.79, V1.0_SCAFFOLD00003.82, V1.0_SCAFFOLD00003.80
30. a dodecanoyl-[acp] + H2O => a soluble [acyl-carrier protein] + laurate + H+ (EC 3.1.2.21; 3.1.2.21-RXN)
   no enzyme is linked to this step in the database
   follows step 19
31. laurate + coenzyme A + ATP => lauroyl-CoA + diphosphate + AMP (EC 6.2.1.2, 6.2.1.3; RXN-16393)
   no enzyme is linked to this step in the database

Genes (9): V1.0_SCAFFOLD00059.190, V1.0_SCAFFOLD00025.376, V1.0_SCAFFOLD00017.91, V1.0_SCAFFOLD00159.1, V1.0_SCAFFOLD00011.2, V1.0_SCAFFOLD00061.230, V1.0_SCAFFOLD00003.79, V1.0_SCAFFOLD00003.82, V1.0_SCAFFOLD00003.80
